RNA biosynthesis > transcriptional regulation > Homeobox  transcription factor superfamily > transcription factor (HD-ZIP I/II)
Calamus simplicifolius, MapMan bin assignment (PLAZA 5.0)

Identifier: 15.5.3.1
Parent bin: RNA biosynthesis > transcriptional regulation > Homeobox  transcription factor superfamily

Genes assigned to this bin (45):
CALSI_Maker00000028, CALSI_Maker00001034, CALSI_Maker00001290, CALSI_Maker00001844, CALSI_Maker00003449, CALSI_Maker00004059, CALSI_Maker00007230, CALSI_Maker00007479, CALSI_Maker00009632, CALSI_Maker00011478, CALSI_Maker00011634, CALSI_Maker00012109, CALSI_Maker00014025, CALSI_Maker00014034, CALSI_Maker00014483, CALSI_Maker00016755, CALSI_Maker00018281, CALSI_Maker00018715, CALSI_Maker00018930, CALSI_Maker00022871, CALSI_Maker00023169, CALSI_Maker00024587, CALSI_Maker00024684, CALSI_Maker00025154, CALSI_Maker00025279,
CALSI_Maker00025723, CALSI_Maker00027018, CALSI_Maker00027859, CALSI_Maker00029923, CALSI_Maker00030877, CALSI_Maker00031002, CALSI_Maker00031284, CALSI_Maker00031301, CALSI_Maker00032822, CALSI_Maker00034020, CALSI_Maker00034188, CALSI_Maker00035669, CALSI_Maker00037202, CALSI_Maker00039135, CALSI_Maker00041345, CALSI_Maker00043615, CALSI_Maker00044288, CALSI_Maker00045041, CALSI_Maker00045683, CALSI_Maker00046789
